Motor proteins - Folsomia candida
KEGG pathway fcd04814
Organism: Folsomia candida (Eukaryotes > Animals > other Arthropods > Springtails)
Genes are placed on KEGG's reference pathway by orthology. The organism may not use every step.
Class: Cellular Processes > Cell motility

## Genes
110859805: dynactin subunit 1-like isoform X1 [K04648]
110846425: actin, muscle [K05692]
110848783: actin, clone 403 [K05692]
110848841: actin-3-like [K05692]
110852416: actin, clone 403-like [K05692]
110844242: tubulin alpha-1 chain-like [K07374]
110845027: tubulin alpha-1 chain [K07374]
110845843: tubulin alpha-1 chain-like [K07374]
110848097: tubulin alpha-1 chain-like [K07374]
110852785: tubulin alpha-1C chain-like [K07374]
110855601: tubulin beta-1 chain [K07375]
110855610: tubulin beta chain-like [K07375]
110857650: tubulin beta-1 chain-like [K07375]
110858692: tubulin beta chain-like [K07375]
110861355: tubulin beta-4B chain [K07375]
zip (110848424): myosin heavy chain, non-muscle-like isoform X1 [K10352]
Myo31DF (110845405): myosin-IA-like isoform X1 [K10356]
Myo61F (110851187): myosin-IB-like [K10356]
110856964: unconventional myosin-Ie-like [K10356]
110849439: myosin V [K10357]
jar (110843144): LOW QUALITY PROTEIN: myosin heavy chain 95F-like [K10358]
ck (110856423): myosin VIIa [K10359]
110863572: myosin IX [K10360]
110851569: myosin XVIII [K10362]
cpa (110863514): F-actin-capping protein subunit alpha-like [K10364]
cpb (110852304): F-actin-capping protein subunit beta-like [K10365]
110847374: tropomyosin-like [K10373]
110849580: tropomyosin-like [K10373]
Tm1 (110849837): tropomyosin isoform X1 [K10373]
110854433: tropomyosin-like [K10373]
110861458: tubulin gamma-1 chain-like [K10389]
unc-104 (110847278): kinesin-like protein unc-104 [K10392]
110853474: kinesin-like protein KIF2A [K10393]
Klp64D (110849047): kinesin family member 3A [K10394]
Khc (110862109): kinesin heavy chain-like [K10396; EC 5.6.1.3]
Klp61F (110843178): kinesin-like protein KIF11-A isoform X1 [K10398]
110850967: kinesin family member 12 [K10399]
110844838: kinesin family member 18A [K10401]
110862119: kinesin-like protein KIF20A [K10402]
Klc (110845243): kinesin light chain [K10407]
110843796: dynein axonemal intermediate chain 1 [K10409]
110862861: dynein light chain 4, axonemal-like [K10412]
110858307: cytoplasmic dynein 1 intermediate chain-like isoform X1 [K10415]
Dlic (110860735): cytoplasmic dynein 1 light intermediate chain 2-like [K10416]
110846872: cytoplasmic dynein 2 light intermediate chain 1-like [K10417]
110852757: dynein light chain LC8-type [K10418]
robl (110850047): dynein light chain roadblock-type 2-like [K10419]
Dlc90F (110853812): dynein light chain Tctex-type 1/3 [K10420]
DCTN2-p50 (110847174): dynactin subunit 2-like [K10424]
110863071: uncharacterized protein LOC110863071 [K10425]
DCTN4-p62 (110851768): dynactin subunit 4-like [K10426]
DCTN5-p25 (110848152): dynactin subunit 5-like [K10427]
DCTN6-p27 (110848864): dynactin subunit 6-like [K10428]
110847003: dynein axonemal intermediate chain 2 [K11143]
110853715: centromere-associated protein E-like [K11498]
110849856: troponin I-like [K12043]
TpnT (110842805): troponin T-like isoform X1 [K12046]
110844653: troponin T, skeletal muscle-like [K12046]
110853302: troponin T-like isoform X1 [K12046]
Mlc-c (110861298): myosin-2 essential light chain-like [K12751]
sqh (110858569): myosin regulatory light chain sqh [K12757]
110847382: protein Hook homolog 3-like [K16536]
110856686: beta-centractin-like [K16575]
110861725: beta-centractin-like [K16575]
Arp1 (110861834): beta-centractin-like [K16575]
110861836: beta-centractin-like [K16575]
Arp10 (110848844): actin-related protein 10-like [K16576]
110851271: bicaudal D-related protein homolog [K16756]
110842497: myosin heavy chain, muscle-like [K17751]
110846404: myosin heavy chain, muscle-like [K17751]
110849333: myosin heavy chain, muscle-like [K17751]
110849414: myosin heavy chain, muscle-like [K17751]
110853473: myosin heavy chain, muscle-like [K17751]
110853684: myosin heavy chain, muscle-like [K17751]
110857173: myosin heavy chain, muscle-like [K17751]
110861366: LOW QUALITY PROTEIN: myosin heavy chain, muscle-like [K17751]
110847817: kinesin family member 13 [K17914]
Klp98A (110843678): kinesin-like protein Klp98A [K17916]
Kif3C (110853541): kinesin family member 17 [K20198]
110845837: kinesin family member 21 [K24185]
110854080: kinesin-associated protein 3 [K25388]
110852634: kinesin family member 19 [K26157]
